Flavonoid biosynthesis in Cucumis melo

Class: Secondary metabolite biosynthesis. Proteins placed by automatic annotation (unreviewed entries).

Other members. Genes: LOC103492668 (A0A1S3BR98), LOC103493466 (A0A1S3BTS4), LOC103493706 (A0A1S3BUQ0), LOC103496746 (A0A1S3C525), LOC103501663 (A0A1S3CJH4)
